One subsystem of phaeogem Laminaria digitata MALE, a genome-scale metabolic model of Laminaria digitata: 4 reactions and 18 genes.

- formate + NADP+ ⇌ CO2 + NADPH in the cytosol. Formate:NADP+ oxidoreductase, encoded by L_digitata_M_contig125503_1_1 and L_digitata_M_contig100302_1_1 and L_digitata_M_contig65281_1_1.
- a tetrahydrofolate + ATP + formate → phosphate + an N10-formyltetrahydrofolate + ADP in the cytosol. Formate:tetrahydrofolate ligase (ADP-forming), encoded by (L_digitata_M_contig41469_1_1 and L_digitata_M_contig112964_1_1 and L_digitata_M_contig46414_1_1) or (L_digitata_M_contig855_12_1) or (L_digitata_M_contig16308_1_1 and L_digitata_M_contig127592_1_1) or (L_digitata_M_contig88681_1_1) or (L_digitata_M_contig41469_1_1) or (L_digitata_M_contig96646_1_1 and L_digitata_M_contig127592_1_1 and L_digitata_M_contig81529_1_1 and L_digitata_M_contig16308_1_1 and L_digitata_M_contig91037_1_1) or (L_digitata_M_contig46414_1_1) or (L_digitata_M_contig46414_1_1 and L_digitata_M_contig112964_1_1 and L_digitata_M_contig96646_1_1 and L_digitata_M_contig41469_1_1 and L_digitata_M_contig127592_1_1 and L_digitata_M_contig81529_1_1 and L_digitata_M_contig88681_1_1 and L_digitata_M_contig16308_1_1 and L_digitata_M_contig91037_1_1) or (L_digitata_M_contig16308_1_1) or (L_digitata_M_contig19888_1_1) or (L_digitata_M_contig91037_1_1) or (L_digitata_M_contig81529_1_1).
- a 5,10-methenyltetrahydrofolate + H2O ⇌ an N10-formyltetrahydrofolate + H+ in the cytosol. 5,10-Methenyltetrahydrofolate 5-hydrolase(decyclizing), encoded by (L_digitata_M_contig855_12_1) or (L_digitata_M_contig72210_1_1) or (L_digitata_M_contig41469_1_1 and L_digitata_M_contig112964_1_1 and L_digitata_M_contig46414_1_1) or (L_digitata_M_contig96646_1_1 and L_digitata_M_contig127592_1_1 and L_digitata_M_contig81529_1_1 and L_digitata_M_contig16308_1_1 and L_digitata_M_contig91037_1_1) or (L_digitata_M_contig46414_1_1) or (L_digitata_M_contig41469_1_1) or (L_digitata_M_contig88681_1_1) or (L_digitata_M_contig46414_1_1 and L_digitata_M_contig112964_1_1 and L_digitata_M_contig96646_1_1 and L_digitata_M_contig41469_1_1 and L_digitata_M_contig127592_1_1 and L_digitata_M_contig81529_1_1 and L_digitata_M_contig88681_1_1 and L_digitata_M_contig16308_1_1 and L_digitata_M_contig91037_1_1) or (L_digitata_M_contig16308_1_1) or (L_digitata_M_contig142077_2_1) or (L_digitata_M_contig19888_1_1).
- a 5,10-methylenetetrahydrofolate + NADP+ ⇌ a 5,10-methenyltetrahydrofolate + NADPH in the cytosol. 5,10-methylenetetrahydrofolate:NADP+ oxidoreductase, encoded by (L_digitata_M_contig855_12_1) or (L_digitata_M_contig41469_1_1 and L_digitata_M_contig112964_1_1 and L_digitata_M_contig46414_1_1) or (L_digitata_M_contig41469_1_1) or (L_digitata_M_contig88681_1_1) or (L_digitata_M_contig16308_1_1) or (L_digitata_M_contig46414_1_1 and L_digitata_M_contig112964_1_1 and L_digitata_M_contig96646_1_1 and L_digitata_M_contig41469_1_1 and L_digitata_M_contig127592_1_1 and L_digitata_M_contig81529_1_1 and L_digitata_M_contig88681_1_1 and L_digitata_M_contig16308_1_1 and L_digitata_M_contig91037_1_1) or (L_digitata_M_contig85271_1_1) or (L_digitata_M_contig72210_1_1) or (L_digitata_M_contig46414_1_1) or (L_digitata_M_contig142077_2_1) or (L_digitata_M_contig19888_1_1) or (L_digitata_M_contig8257_1_1 and L_digitata_M_contig85271_1_1) or (L_digitata_M_contig96646_1_1 and L_digitata_M_contig127592_1_1 and L_digitata_M_contig81529_1_1 and L_digitata_M_contig16308_1_1 and L_digitata_M_contig91037_1_1).

Subsystem: reductive acetyl coenzyme A pathway I (homoacetogenic bacteria)